Organism: Rattus norvegicus (translated from human by orthology)
Evidence: text mining, prediction, high-throughput screens or automatic expansion of pathway diagrams; not curated as such by hand

Text-mined or predicted regulation:
- Transcription factors without a cited paper, each regulates transcription of [this gene product]: A0A8I5ZMQ8, Egr1, Fos, Tfap2c [PAZAR, DoRothEA confidence D]

Target: St8sia5
Identifier: Q6ZXC8
Protein name: Alpha-2,8-sialyltransferase 8E